# Photosynthesis > photophosphorylation > ATP synthase complex > peripheral CF1 subcomplex > subunit gamma

Organism: Galdieria sulphuraria
Source: MapMan bin assignment (Mercator4 X4, Ensembl Plants 39)

Genes assigned to this bin (1):
- Gasu_14490 (F-type H+-transporting ATPase subunit gamma)

Identifier: 1.1.9.2.3
Parent bin: Photosynthesis > photophosphorylation > ATP synthase complex > peripheral CF1 subcomplex
